Kdo transfer to lipid IVA I

Organism: Solanum melongena
Source: EggplantCyc enzyme list, placed on PMN pathways by enzyme name (computationally predicted pathway/genome database)

Reactions in order:
1. CMP-3-deoxy-β-D-manno-octulosonate + lipid IVA (E. coli) => α-Kdo-(2→6)-lipid IVA (E. coli) + CMP + H+ (EC 2.4.99.12; KDOTRANS-RXN)
   enzyme: 3-deoxy-D-manno-octulosonic acid transferase, encoded by SME2.5_01301.1_G00007.1
2. CMP-3-deoxy-β-D-manno-octulosonate + α-Kdo-(2→6)-lipid IVA (E. coli) => α-Kdo-(2->4)-α-Kdo-(2->6)-lipid IVA (E. coli) + CMP + H+ (EC 2.4.99.13; KDOTRANS2-RXN)
   enzyme: KDO transferase, encoded by SME2.5_01301.1_G00007.1

Genes (1): SME2.5_01301.1_G00007.1

Identifier: KDOSYN-PWY
Pathway class: Kdo Transfer to Lipid IVA
Linked pathways: lipid A disaccharide (E. coli) -> lipid IVA biosynthesis; α-Kdo-(2->4)-α-Kdo-(2->6)-lipid IVA (E. coli) -> (Kdo)2-lipid A biosynthesis (E. coli); CMP-3-deoxy-β-D-manno-octulosonate -> CMP-3-deoxy-D-manno-octulosonate biosynthesis; lipid IVA (E. coli) -> lipid IVA biosynthesis
Evidence in the reference record: experimental
